Myo-inositol biosynthesis in Stachybotrys elegans

Class: Polyol metabolism. Proteins placed by automatic annotation (unreviewed entries).

Sub-pathway: myo-inositol from D-glucose 6-phosphate
Step 1 of 2: inositol-3-phosphate synthase (EC 5.5.1.4). Genes: B0I35DRAFT_127355 (A0A8K0SZK3), B0I35DRAFT_425848 (A0A8K0T0F8)
  D-glucose 6-phosphate = 1D-myo-inositol 3-phosphate [RHEA:10716]
Step 2 of 2: inositol-phosphate phosphatase (EC 3.1.3.25). Genes: B0I35DRAFT_448016 (A0A8K0T120), B0I35DRAFT_154395 (A0A8K0WJB9)
  a myo-inositol phosphate + H2O = myo-inositol + phosphate [RHEA:24056]
